D-tagatose 6-phosphate degradation in Aerococcus agrisoli

Class: Carbohydrate metabolism. Proteins placed by automatic annotation (unreviewed entries).

Sub-pathway: D-glyceraldehyde 3-phosphate and glycerone phosphate from D-tagatose 6-phosphate
Step 1 of 2: tagatose-6-phosphate kinase (EC 2.7.1.144). Genes: lacC (EF384_06615, A0A3N4GBQ3), pfkB (EF384_02135, A0A3N4GLH4)
  D-tagatofuranose 6-phosphate + ATP = D-tagatofuranose 1,6-bisphosphate + ADP + H(+) [RHEA:12420]
Step 2 of 2: tagatose-bisphosphate aldolase (EC 4.1.2.40). Genes: lacD (EF384_06630, A0A3N4GJP8)
  D-tagatofuranose 1,6-bisphosphate = D-glyceraldehyde 3-phosphate + dihydroxyacetone phosphate [RHEA:22948]
